GMP biosynthesis in Ferroglobus placidus DSM 10642

Class: Purine metabolism. Proteins placed by automatic annotation (unreviewed entries).

Sub-pathway: GMP from XMP (L-Gln route)
Step 1 of 1: GMP synthase (glutamine-hydrolyzing) (EC 6.3.5.2). Genes: guaAA (Ferp_0806, D3RWW1), guaAB (Ferp_0382, D3S2M9)
  XMP + L-glutamine + ATP + H2O = GMP + L-glutamate + AMP + diphosphate + 2 H(+) [RHEA:11680]
